Organism: Vespula pensylvanica. Proteins placed by automatic annotation (unreviewed entries).

Member: alkylglycerone-phosphate synthase (EC 2.5.1.26). Genes: H0235_015750 (A0A834K4E4)
  a long chain fatty alcohol + a 1-acylglycerone 3-phosphate = a 1-O-alkylglycerone 3-phosphate + a long-chain fatty acid + H(+) [RHEA:36171]

Pathway: ether lipid biosynthesis (glycerolipid metabolism) in Vespula pensylvanica.
